# Folate biosynthesis - Gordonia pseudamarae
KEGG pathway gpd00790
Organism: Gordonia pseudamarae (Prokaryotes > Bacteria > Actinomycetota > Gordonia)
The steps and any description are KEGG's general ones. This genome's genes are matched to them by orthology.
Class: Metabolism > Metabolism of cofactors and vitamins

Tetrahydrofolate biosynthesis, GTP => THF (module M00126, partly present):
Step 1: GTP => Formamidopyrimidine nucleoside triphosphate. GTP + H2O <=> Formamidopyrimidine nucleoside triphosphate (R00428, EC 3.5.4.16). Catalysed by GTP cyclohydrolase IA: folE (GII33_03695).
Step 2: Formamidopyrimidine nucleoside triphosphate => 2,5-Diaminopyrimidine nucleoside triphosphate. Formamidopyrimidine nucleoside triphosphate + H2O <=> 2,5-Diaminopyrimidine nucleoside triphosphate + Formate (R05046, EC 3.5.4.16). Catalysed by GTP cyclohydrolase IA: folE.
Step 3: 2,5-Diaminopyrimidine nucleoside triphosphate <=> 2,5-Diamino-6-(5'-triphosphoryl-3',4'-trihydroxy-2'-oxopentyl)-amino-4-oxopyrimidine (R05048, EC 3.5.4.16). Catalysed by GTP cyclohydrolase IA: folE.
Step 4: 2,5-Diamino-6-(5'-triphosphoryl-3',4'-trihydroxy-2'-oxopentyl)-amino-4-oxopyrimidine => 7,8-Dihydroneopterin 3'-triphosphate. 7,8-Dihydroneopterin 3'-triphosphate + H2O <=> 2,5-Diamino-6-(5'-triphosphoryl-3',4'-trihydroxy-2'-oxopentyl)-amino-4-oxopyrimidine (R04639, EC 3.5.4.16). Catalysed by GTP cyclohydrolase IA: folE.
Step 5: 7,8-Dihydroneopterin 3'-triphosphate => Dihydroneopterin phosphate. Reaction R04638. No gene is listed for this step.
Step 6: Dihydroneopterin phosphate => 7,8-Dihydroneopterin. Reaction R04621. No gene is listed for this step.
Step 7: 7,8-Dihydroneopterin => 6-(Hydroxymethyl)-7,8-dihydropterin. 7,8-Dihydroneopterin <=> Glycolaldehyde + 6-(Hydroxymethyl)-7,8-dihydropterin (R03504, EC 4.1.2.25). Catalysed by 7,8-dihydroneopterin aldolase/epimerase/oxygenase: folB (GII33_03705).
Step 8: 6-(Hydroxymethyl)-7,8-dihydropterin => 6-Hydroxymethyl-7,8-dihydropterin diphosphate. ATP + 6-(Hydroxymethyl)-7,8-dihydropterin <=> AMP + 6-Hydroxymethyl-7,8-dihydropterin diphosphate (R03503, EC 2.7.6.3). Catalysed by 2-amino-4-hydroxy-6-hydroxymethyldihydropteridine diphosphokinase: folK (GII33_03710).
Step 9: From the product of step 7: 6-(Hydroxymethyl)-7,8-dihydropterin => Dihydropteroate. 6-(Hydroxymethyl)-7,8-dihydropterin + 4-Aminobenzoate <=> Dihydropteroate + H2O (R03066, EC 2.5.1.15). Catalysed by dihydropteroate synthase: folP (GII33_15510).
Step 10: From the product of step 8: 6-Hydroxymethyl-7,8-dihydropterin diphosphate => Dihydropteroate. 6-Hydroxymethyl-7,8-dihydropterin diphosphate + 4-Aminobenzoate <=> Diphosphate + Dihydropteroate (R03067, EC 2.5.1.15). Catalysed by dihydropteroate synthase: folP.
Step 11: Dihydropteroate => Dihydrofolate. ATP + Dihydropteroate + L-Glutamate <=> ADP + Orthophosphate + Dihydrofolate (R02237, EC 6.3.2.12, 6.3.2.17). Catalysed by dihydrofolate synthase / folylpolyglutamate synthase: GII33_08875.
Step 12: Dihydrofolate <=> Tetrahydrofolate. Tetrahydrofolate + NAD+ <=> Dihydrofolate + NADH + H+ (R00936, EC 1.5.1.3). Catalysed by dihydrofolate reductase: GII33_09675. Alternatively: Tetrahydrofolate + NADP+ <=> Dihydrofolate + NADPH + H+ (R00939, EC 1.5.1.3). Catalysed by dihydrofolate reductase: GII33_09675.

Molybdenum cofactor biosynthesis, GTP => molybdenum cofactor (module M00880, partly present):
Step 1: GTP => (8S)-3',8-Cyclo-7,8-dihydroguanosine 5'-triphosphate. GTP + S-Adenosyl-L-methionine + Reduced acceptor <=> (8S)-3',8-Cyclo-7,8-dihydroguanosine 5'-triphosphate + 5'-Deoxyadenosine + L-Methionine + Acceptor (R09394, EC 4.1.99.22). Catalysed by GTP 3',8-cyclase: moaA (GII33_05160).
Step 2: (8S)-3',8-Cyclo-7,8-dihydroguanosine 5'-triphosphate => Precursor Z. (8S)-3',8-Cyclo-7,8-dihydroguanosine 5'-triphosphate + H2O <=> Precursor Z + Diphosphate (R11372, EC 4.6.1.17). Catalysed by cyclic pyranopterin monophosphate synthase: moaC (GII33_05135).
Step 3: Precursor Z => Molybdopterin. Precursor Z + 2 Thiocarboxy-[sulfur-carrier protein] <=> Molybdopterin + 2 Sulfur-carrier protein (R09395, EC 2.8.1.12). Catalysed by molybdopterin synthase catalytic subunit: GII33_05145.
Step 4: Molybdopterin => Adenylated molybdopterin. Reaction R09726. No gene is listed for this step.
Step 5: Adenylated molybdopterin => Molybdoenzyme molybdenum cofactor. Adenylated molybdopterin + Molybdate <=> Molybdoenzyme molybdenum cofactor + AMP + H2O (R09735, EC 2.10.1.1). Catalysed by molybdopterin molybdotransferase: GII33_02010, GII33_05680.

Further reactions:
- GTP => 2,5-Diamino-6-(5-phospho-D-ribosylamino)pyrimidin-4(3H)-one. GTP + 4 H2O <=> Formate + 2,5-Diamino-6-(5-phospho-D-ribosylamino)pyrimidin-4(3H)-one + 2 Orthophosphate (R00425, EC 3.5.4.25). Catalysed by 3,4-dihydroxy 2-butanone 4-phosphate synthase / GTP cyclohydrolase II: GII33_11795.
- 7,8-Dihydroneopterin => 7,8-Dihydroxanthopterin. 7,8-Dihydroneopterin + Oxygen <=> 7,8-Dihydroxanthopterin + Formate + Glycolaldehyde (R11037, EC 1.13.11.81). Catalysed by 7,8-dihydroneopterin aldolase/epimerase/oxygenase: folB.
- 7,8-Dihydroneopterin <=> 7,8-Dihydromonapterin (R11073, EC 5.1.99.8). Catalysed by 7,8-dihydroneopterin aldolase/epimerase/oxygenase: folB.
- Dihydrofolate <=> Folate. Dihydrofolate + NAD+ <=> Folate + NADH + H+ (R02235, EC 1.5.1.3). Catalysed by dihydrofolate reductase: GII33_09675.
- Folate => Tetrahydrofolate. Tetrahydrofolate + 2 NAD+ <=> Folate + 2 NADH + 2 H+ (R00937, EC 1.5.1.3). Catalysed by dihydrofolate reductase: GII33_09675.
- Tetrahydrofolate <=> THF-L-glutamate. ATP + Tetrahydrofolate + L-Glutamate <=> ADP + Orthophosphate + THF-L-glutamate (R00942, EC 6.3.2.17). Catalysed by dihydrofolate synthase / folylpolyglutamate synthase: GII33_08875.
- Folate => Tetrahydrofolate. Tetrahydrofolate + 2 NADP+ <=> Folate + 2 NADPH + 2 H+ (R00940, EC 1.5.1.3). Catalysed by dihydrofolate reductase: GII33_09675.
- Dihydrofolate <=> Folate. Dihydrofolate + NADP+ <=> Folate + NADPH + H+ (R02236, EC 1.5.1.3). Catalysed by dihydrofolate reductase: GII33_09675.
- 4a-Hydroxytetrahydrobiopterin => Dihydrobiopterin. 4a-Hydroxytetrahydrobiopterin <=> Dihydrobiopterin + H2O (R04734, EC 4.2.1.96). Catalysed by 4a-hydroxytetrahydrobiopterin dehydratase: GII33_02100.
- 7,8-Dihydrobiopterin => Tetrahydrobiopterin. Tetrahydrobiopterin + NADP+ <=> 7,8-Dihydrobiopterin + NADPH + H+ (R11765, EC 1.5.1.3). Catalysed by dihydrofolate reductase: GII33_09675.
- Molybdoenzyme molybdenum cofactor => Guanylyl molybdenum cofactor. Molybdoenzyme molybdenum cofactor + GTP <=> Guanylyl molybdenum cofactor + Diphosphate (R11581, EC 2.7.7.77). Catalysed by molybdenum cofactor guanylyltransferase: GII33_08865.
- Chorismate => 4-Amino-4-deoxychorismate. Chorismate + L-Glutamine <=> 4-Amino-4-deoxychorismate + L-Glutamate (R01716, EC 2.6.1.85). Catalysed by para-aminobenzoate synthetase component II: GII33_00215; para-aminobenzoate synthetase component I: GII33_05955.
- 4-Amino-4-deoxychorismate => 4-Aminobenzoate. 4-Amino-4-deoxychorismate <=> 4-Aminobenzoate + Pyruvate (R05553, EC 4.1.3.38). Catalysed by 4-amino-4-deoxychorismate lyase: GII33_04765, GII33_07815.
- THF-polyglutamate <=> THF-polyglutamate. ATP + THF-polyglutamate(n) + L-Glutamate <=> ADP + Orthophosphate + THF-polyglutamate(n+1) (R04241, EC 6.3.2.17). Catalysed by dihydrofolate synthase / folylpolyglutamate synthase: GII33_08875.

Compounds on the reference map, across all species:
GTP; Tetrahydrofolate; 5-Phospho-alpha-D-ribose 1-diphosphate; 4-Hydroxybenzoate; Chorismate; Glycolaldehyde; Dihydrobiopterin; Tetrahydrobiopterin; Dihydrofolate; Folate; 4-Aminobenzoate; Sepiapterin; Dihydropteroate; 5,6,7,8-Tetrahydromethanopterin; 6-(Hydroxymethyl)-7,8-dihydropterin; 2,5-Diamino-6-(5-phospho-D-ribosylamino)pyrimidin-4(3H)-one; Pyrimidodiazepine; 7,8-Dihydrobiopterin; THF-polyglutamate; 6-Pyruvoyltetrahydropterin; 6-Lactoyl-5,6,7,8-tetrahydropterin; 6-Hydroxymethyl-7,8-dihydropterin diphosphate; 7,8-Dihydroneopterin; 7,8-Dihydroneopterin 3'-triphosphate; Formamidopyrimidine nucleoside triphosphate; 2,5-Diaminopyrimidine nucleoside triphosphate; Molybdopterin; Dihydroneopterin phosphate; Neopterin; 7,8-Dihydromethanopterin; 2,5-Diamino-6-(5'-triphosphoryl-3',4'-trihydroxy-2'-oxopentyl)-amino-4-oxopyrimidine; Biopterin; THF-L-glutamate; 4-Amino-4-deoxychorismate; 4a-Hydroxytetrahydrobiopterin; 7-Cyano-7-carbaguanine; 7-Aminomethyl-7-carbaguanine; Molybdoenzyme molybdenum cofactor; Precursor Z; Tetrahydrosarcinapterin; Adenylated molybdopterin; Guanylyl molybdenum cofactor; 6-Carboxy-5,6,7,8-tetrahydropterin; 7-Carboxy-7-carbaguanine; L-threo-Tetrahydrobiopterin; 4-(beta-D-Ribofuranosyl)aniline 5'-phosphate; N-[(7,8-Dihydropterin-6-yl)methyl]-4-(beta-D-ribofuranosyl)aniline 5'-phosphate; 7,8-Dihydroneopterin 2'-phosphate; 7,8-Dihydroneopterin 2',3'-cyclic phosphate; 5,6,7,8-Tetrahydromonapterin; 7,8-Dihydromonapterin; 7,8-Dihydroxanthopterin; 7,8-Dihydromonapterin 3'-triphosphate; 4-(beta-D-Ribofuranosyl)phenol 5'-phosphate; (8S)-3',8-Cyclo-7,8-dihydroguanosine 5'-triphosphate; Cytidylyl molybdenum cofactor; Thio-molybdenum cofactor; 6-(1'-Hydroxy-2'-oxopropyl)-tetrahydropterin

Related pathways:
- Purine metabolism; Benzoate degradation; Phenylalanine, tyrosine and tryptophan biosynthesis; One carbon pool by folate; Methane metabolism
